Chek2
Organism: Mus musculus (translated from human by orthology)
Identifier: Q9Z265
Protein name: Serine/threonine-protein kinase Chk2

Regulation collected from pathway and interaction resources:
1. Atm (Serine-protein kinase ATM) activates Chek2 [ACSN, BEL-Large-Corpus, Cui2007, HINT, HPRD, HPRD-phos, InnateDB, KEGG, KEGG-MEDICUS, Kinexus, NetworKIN, PhosphoPoint, PhosphoSite, REACH, RLIMS-P, SIGNOR, SPIKE, Sparser, Wang, dbPTM, iPTMnet, phosphoELM; PMID 10973490, 11850621, 11877377, 12607003, 12773400, 15024084, 15140942, 15279786, 15459660, 15964794, 16163361, 16531125, 17303408, 17660363, 18006705, 18087292, 18583988, 18584027, 18590585, 18678890, 18809224, 19772495, 19793801, 20723763, 21376743, 22743550, 23847781, 24050180, 7575488, 9407949, 9488723, 10713094, 10744722, 15064416, 15790808, 20010693, 11901158, 12024051, 12242661, 12493754, 16794575, 17570479, 17918214, 11025670, 11063934, 11668173, 11728459, 12447382, 12454775, 12718885, 12805407, 15125777, 15212693, 15629715, 15694385, 15700044, 16085488, 16481012, 16936775, 16940182, 16997395, 17118344, 17174984, 17428747, 17715138, 18321553, 18538787, 18603484, 18787700, 18794134, 18818012, 19059218, 19101576, 19230643, 19375317, 19440053, 19473886, 19481982, 19607708, 19881958, 20022510, 20068082, 20080130, 20160490, 20372057, 20396397, 20498628, 20599567, 20647331, 20859824, 21147465, 21222199, 21239475, 21307872, 21315088, 21329876, 21376736, 21421565, 21680038, 21765476, 21772273, 21851590, 22030216, 22319212, 22420423, 22808196, 23006513, 23118481, 23253087, 23347679, 23386996, 23638118, 23666059, 23705030, 23892398, 23941746, 24244353, 24349411, 24473398, 24492479, 24769180, 24798733, 24882580, 25173936, 25247188, 25249630, 25361978, 25404613, 25450480, 25613496, 25714019, 25746763, 25808488, 25954303, 26158765, 26295265, 26442630, 26485758, 26516160, 26610585, 26643553, 26683224, 26882840, 27271602, 27545311, 27558808, 27568553, 27602502, 28051860, 28259974, 28852018, 28937603, 28950914, 29022904, 29156743, 29198440, 29304495, 29434792, 29555944, 29741650, 29954236, 30322180, 30516086, 31624720, 32479542, 32541902, 32753843, 33180744, 33500399, 33606978, 33613118, 33650657, 34326464, 9889122, 15342622, 16311512]
2. Prkdc (DNA-dependent protein kinase catalytic subunit) activates Chek2 [HINT, HPRD, Kinexus, NetworKIN, PhosphoSite, REACH, RLIMS-P, SIGNOR, Sparser, iPTMnet, phosphoELM; PMID 10713094, 15668230, 17171639, 10973490, 12805407, 17570479, 11025670, 11085506, 11390408, 11668173, 11901158, 12024051, 12386164, 12447371, 12447382, 12493754, 12607003, 12607004, 12855706, 15096610, 15213307, 15282313, 15361851, 15367709, 15618221, 15674326, 15829965, 15975956, 16024600, 16150728, 16794575, 16798742, 16936775, 16940182, 16982735, 17237275, 18644861, 18948271, 19151762, 20160490, 20305300, 20406977, 20498628, 20501833, 20660628, 20713355, 21099343, 21482692, 21731742, 22669845, 23684611, 24415760, 24421316, 25361978, 26505995, 26929199, 27818175, 28750002, 30001349, 31609975, 31959038, 33747205, 33851958, 33870196, 33879618, 33901880, 33961649, 34244606, 34903604, 20599567, 23380594, 24492479, 24844881, 25550082, 33607997]
3. Atr activates Chek2 [ACSN, Cui2007, HINT, HPRD, KEGG-MEDICUS, Kinexus, PhosphoPoint, PhosphoSite, REACH, SIGNOR, Sparser, Wang, iPTMnet, phosphoELM; PMID 11877377, 15459660, 15798197, 17102137, 17116885, 17296725, 17384638, 17582221, 18677104, 19282663, 19622404, 19793801, 10973490, 17035231, 11715017, 12024051, 12493754, 9857181, 16481012, 18802408, 19658174, 19836377, 20599567, 20647331, 20859824, 21722802, 23137030, 26442630, 26683224, 27545311, 29741650, 33607997]
4. Nbn (Nibrin) activates Chek2 [ACSN, HPRD, REACH, SPIKE, Sparser, Wang; PMID 10973490, 11850621, 11877377, 12607003, 12773400, 15024084, 15140942, 15279786, 15459660, 15964794, 16163361, 16531125, 17303408, 17660363, 18006705, 18087292, 18583988, 18584027, 18590585, 18678890, 18809224, 19772495, 19793801, 20723763, 21376743, 22743550, 23847781, 24050180, 7575488, 9407949, 9488723, 11438675]
5. Mdc1 activates Chek2 [ACSN, HPRD, SPIKE, Wang; PMID 11850621, 11877377, 12607003, 15279786, 15459660, 15964794, 16163361, 16531125, 17303408, 17660363, 18006705, 18087292, 18583988, 18584027, 18590585, 18678890, 18809224, 19772495, 19793801, 20723763, 21376743, 22743550, 23847781, 24050180, 7575488, 9407949, 9488723, 12551934, 12607004, 12919958]
6. H2ac1 acts on Chek2 [ACSN; PMID 11850621, 11877377, 12607003, 15279786, 15459660, 15964794, 16163361, 16531125, 17303408, 17660363, 18006705, 18087292, 18583988, 18584027, 18590585, 18678890, 18809224, 19772495, 19793801, 20723763, 21376743, 22743550, 23847781, 24050180, 7575488, 9407949, 9488723]
7. H2ac12 (Histone H2A type 1-H) acts on Chek2 [ACSN; PMID 11850621, 11877377, 12607003, 15279786, 15459660, 15964794, 16163361, 16531125, 17303408, 17660363, 18006705, 18087292, 18583988, 18584027, 18590585, 18678890, 18809224, 19772495, 19793801, 20723763, 21376743, 22743550, 23847781, 24050180, 7575488, 9407949, 9488723]
8. H2ac20 (Histone H2A type 2-C) acts on Chek2 [ACSN; PMID 11850621, 11877377, 12607003, 15279786, 15459660, 15964794, 16163361, 16531125, 17303408, 17660363, 18006705, 18087292, 18583988, 18584027, 18590585, 18678890, 18809224, 19772495, 19793801, 20723763, 21376743, 22743550, 23847781, 24050180, 7575488, 9407949, 9488723]
9. H2ac21 (Histone H2A type 2-B) acts on Chek2 [ACSN; PMID 11850621, 11877377, 12607003, 15279786, 15459660, 15964794, 16163361, 16531125, 17303408, 17660363, 18006705, 18087292, 18583988, 18584027, 18590585, 18678890, 18809224, 19772495, 19793801, 20723763, 21376743, 22743550, 23847781, 24050180, 7575488, 9407949, 9488723]
10. H2ac25 (Histone H2A type 3) acts on Chek2 [ACSN; PMID 11850621, 11877377, 12607003, 15279786, 15459660, 15964794, 16163361, 16531125, 17303408, 17660363, 18006705, 18087292, 18583988, 18584027, 18590585, 18678890, 18809224, 19772495, 19793801, 20723763, 21376743, 22743550, 23847781, 24050180, 7575488, 9407949, 9488723]
11. H2ac4 (Histone H2A type 1-B) acts on Chek2 [ACSN; PMID 11850621, 11877377, 12607003, 15279786, 15459660, 15964794, 16163361, 16531125, 17303408, 17660363, 18006705, 18087292, 18583988, 18584027, 18590585, 18678890, 18809224, 19772495, 19793801, 20723763, 21376743, 22743550, 23847781, 24050180, 7575488, 9407949, 9488723]
12. H2aj (Histone H2A.J) acts on Chek2 [ACSN; PMID 11850621, 11877377, 12607003, 15279786, 15459660, 15964794, 16163361, 16531125, 17303408, 17660363, 18006705, 18087292, 18583988, 18584027, 18590585, 18678890, 18809224, 19772495, 19793801, 20723763, 21376743, 22743550, 23847781, 24050180, 7575488, 9407949, 9488723]
13. H2ax (Histone H2AX) acts on Chek2 [ACSN; PMID 11850621, 11877377, 12607003, 15279786, 15459660, 15964794, 16163361, 16531125, 17303408, 17660363, 18006705, 18087292, 18583988, 18584027, 18590585, 18678890, 18809224, 19772495, 19793801, 20723763, 21376743, 22743550, 23847781, 24050180, 7575488, 9407949, 9488723]
14. Hist1h2af (Histone H2A type 1-F) acts on Chek2 [ACSN; PMID 11850621, 11877377, 12607003, 15279786, 15459660, 15964794, 16163361, 16531125, 17303408, 17660363, 18006705, 18087292, 18583988, 18584027, 18590585, 18678890, 18809224, 19772495, 19793801, 20723763, 21376743, 22743550, 23847781, 24050180, 7575488, 9407949, 9488723]
15. Hist2h2aa1; Hist2h2aa2 (Histone H2A type 2-A) acts on Chek2 [ACSN; PMID 11850621, 11877377, 12607003, 15279786, 15459660, 15964794, 16163361, 16531125, 17303408, 17660363, 18006705, 18087292, 18583988, 18584027, 18590585, 18678890, 18809224, 19772495, 19793801, 20723763, 21376743, 22743550, 23847781, 24050180, 7575488, 9407949, 9488723]
16. Chek2 (Serine/threonine-protein kinase Chk2) activates Chek2 [BioGRID, DOMINO, HINT, HPRD, HPRD-phos, IntAct, Kinexus, Lit-BM-17, PhosphoSite, SIGNOR, dbPTM, iPTMnet, phosphoELM; PMID 19741151, 16794575, 11438675, 11901158, 12024051, 12049740, 12676583, 12909615, 18239682, 19782031, 25361978, 10973490, 11390408, 12242661, 12493754, 12805407, 12855706, 15213307, 18538787, 18644861, 17715138]
17. Plk1 (Serine/threonine-protein kinase PLK1) inhibits (majority of sources) or activates Chek2 [HINT, HPRD, HPRD-phos, IntAct, Kinexus, PhosphoNetworks, PhosphoPoint, PhosphoSite, REACH, RLIMS-P, SIGNOR, SPIKE, Sparser, Wang, iPTMnet, phosphoELM; PMID 12493754, 18948271, 20126263, 10973490, 11901158, 12242661, 12024051, 18802408, 18804494, 19216791, 24844881, 33322746, 16189514]
18. Plk3 activates Chek2 [HINT, HPRD, HPRD-phos, PhosphoPoint, PhosphoSite, REACH, RLIMS-P, SIGNOR, SPIKE, Sparser, Wang, dbPTM, iPTMnet, phosphoELM; PMID 12242661, 12548019, 16481012, 10973490, 11901158, 12493754, 17918214, 18538787, 25404613, 16189514]
19. Tp53 (Cellular tumor antigen p53) acts on Chek2 [BioGRID, HINT, HPRD, IntAct, REACH, SPIKE; PMID 10710310, 12810724, 18833288, 10673501, 12897801, 15862297, 17157788, 10724175, 20157537, 24553354]
20. Ppm1d (Protein phosphatase 1D) inhibits (majority of sources) or activates Chek2 [DEPOD, HINT, Kinexus, REACH, SIGNOR, SPIKE, Wang; PMID 16311512, 28027003, 10973490, 12855706, 23666059, 16936775, 20599567]
21. Ttk (Dual specificity protein kinase TTK) activates Chek2 [HPRD, Kinexus, PhosphoSite, REACH, RLIMS-P, SIGNOR, Wang, iPTMnet, phosphoELM; PMID 10973490, 15618221, 18804494, 19151762, 27885363]
22. E2f1 (Transcription factor E2F1) activates Chek2 [ACSN, HPRD, SPIKE; PMID 12909625, 15706352, 12717439, 18319725]
23. Map3k20 (Mitogen-activated protein kinase kinase kinase 20) acts on Chek2 [HPRD, Kinexus, PhosphoSite, RLIMS-P, dbPTM, iPTMnet, phosphoELM; PMID 10973490, 15342622, 16311512, 16481012]
24. Ppm1a (Protein phosphatase 1A) acts on Chek2 [Kinexus; PMID 10973490, 12855706, 15213307]
25. Ppp2ca (Serine/threonine-protein phosphatase 2A catalytic subunit alpha isoform) activates Chek2 [BioGRID, DEPOD, HINT, SIGNOR; PMID 16596250, 15380617, 26083323]
26. Csnk2b (Casein kinase II subunit beta) inhibits Chek2 [HINT, SPIKE; PMID 15940255, 32707033]
27. E2f4 (Transcription factor E2F4) activates Chek2 [ACSN, SPIKE; PMID 12909625, 18319725]
28. E2f6 (Transcription factor E2F6) activates Chek2 [ACSN, SPIKE; PMID 12909625, 18319725]
29. Kpna2 (Importin subunit alpha-1) activates Chek2 [HPRD, IntAct, Lit-BM-17, SPIKE; PMID 12909615, 23178491]
30. Mdm2 (E3 ubiquitin-protein ligase Mdm2) activates Chek2 [HINT, HPRD, IntAct, SPIKE, Wang; PMID 15862297, 16943424]
31. Ppp2cb (Serine/threonine-protein phosphatase 2A catalytic subunit beta isoform) activates Chek2 [DEPOD, SIGNOR; PMID 15380617, 16596250]
32. Chek1 (Serine/threonine-protein kinase Chk1) acts on Chek2 [HPRD, PhosphoSite, REACH, phosphoELM; PMID 26516160]
33. Terf2 inhibits Chek2 [SPIKE, Wang; PMID 19375317]
34. Signalling regulators without a cited paper, each activates Chek2: A0A0G2JGW6, Aurkb, Jak2, Plk4, Trex1 [Wang]; Cdk9, Eif2ak2, Mark3 [PhosphoNetworks, Wang]; Etv6, Slc33a1, Trim29 [KEGG]
35. Tp53 (Cellular tumor antigen p53) represses transcription of Chek2 [ExTRI, RegNetwork, TRED, TRRUST, DoRothEA confidence A; PMID 10531348, 15044452, 15326376, 19395378, 19435816]
36. Ar (Androgen receptor) regulates transcription of Chek2 [HTRIdb; PMID 20610535]
37. E2f1 (Transcription factor E2F1) induces transcription of Chek2 [TRRUST, DoRothEA confidence D; PMID 15024084]
38. E2f6 (Transcription factor E2F6) induces transcription of Chek2 [HTRI, HTRIdb, DoRothEA confidence D; PMID 12909625]
39. Esr1 (Estrogen receptor) regulates transcription of Chek2 [HTRIdb; PMID 18414489]
40. Myc (Myc proto-oncogene protein) induces transcription of Chek2 [TRRUST, DoRothEA confidence D; PMID 23269272]
41. Phosphorylation at Ser20 by Atm [HPRD, KEA, PhosphoSite, RLIMS-P, SIGNOR, phosphoELM; PMID 10973490, 17570479, 22808196]; Chek2 [HPRD, KEA, PhosphoSite, phosphoELM; PMID 10973490]; Atr [HPRD, KEA, PhosphoSite, phosphoELM; PMID 10973490]; Ppm1a [KEA; PMID 10973490]
42. Phosphorylation at Ser29 by Atm [HPRD, KEA, PhosphoSite, SIGNOR, phosphoELM; PMID 10973490, 12024051, 17570479]; Atr [HPRD, KEA, PhosphoSite, phosphoELM; PMID 10973490, 12024051]
43. Phosphorylation at Ser36 by Atm [HPRD, KEA, PhosphoSite, SIGNOR, phosphoELM; PMID 10973490, 17570479]; Chek2 [HPRD, KEA, PhosphoSite, phosphoELM; PMID 10973490]; Atr [HPRD, KEA, PhosphoSite, phosphoELM; PMID 10973490]
44. Phosphorylation at Ser50 by Atm [HPRD, KEA, PhosphoSite, SIGNOR, phosphoELM; PMID 10973490, 17918214]; Atr [HPRD, KEA, PhosphoSite, phosphoELM; PMID 10973490]
45. Phosphorylation at Ser59 by Atm [SIGNOR; PMID 10973490]
46. Phosphorylation at Ser62 by Plk3 [PhosphoSite, REACH, RLIMS-P, SIGNOR, Sparser, dbPTM; PMID 16481012, 18538787, 25404613]
47. Dephosphorylation at Thr68 by Ppp2cb [DEPOD, SIGNOR; PMID 15380617, 16596250]; Ppp2ca [DEPOD, SIGNOR; PMID 15380617, 16596250]; Ppm1d [DEPOD, SIGNOR; PMID 16311512]
48. Phosphorylation at Thr68 by Atm [BEL-Large-Corpus, HPRD, KEA, PhosphoSite, REACH, RLIMS-P, SIGNOR, Sparser, dbPTM, phosphoELM; PMID 10973490, 11901158, 12242661, 12493754, 16794575, 17570479, 10744722, 11025670, 11063934, 11668173, 11728459, 12447382, 12454775, 12718885, 12805407, 15125777, 15140942, 15212693, 15629715, 15694385, 15700044, 16085488, 16481012, 16936775, 16940182, 16997395, 17118344, 17174984, 17428747, 17715138, 18321553, 18538787, 18603484, 18787700, 18794134, 18818012, 19059218, 19101576, 19230643, 19375317, 19440053, 19473886, 19481982, 19607708, 19881958, 20022510, 20068082, 20080130, 20372057, 20396397, 20498628, 20599567, 20647331, 20859824, 21147465, 21222199, 21239475, 21307872, 21315088, 21329876, 21376736, 21421565, 21680038, 21765476, 21772273, 21851590, 22030216, 22319212, 22420423, 22743550, 23006513, 23118481, 23253087, 23347679, 23386996, 23638118, 23666059, 23705030, 23892398, 23941746, 24244353, 24349411, 24473398, 24492479, 24769180, 24798733, 24882580, 25173936, 25247188, 25249630, 25361978, 25404613, 25613496, 25714019, 25746763, 25808488, 25954303, 26158765, 26295265, 26442630, 26485758, 26516160, 26610585, 26643553, 26683224, 26882840, 27271602, 27545311, 27558808, 27568553, 27602502, 28051860, 28259974, 28852018, 28937603, 28950914, 29022904, 29156743, 29198440, 29304495, 29434792, 29555944, 29741650, 29954236, 30322180, 30516086, 31624720, 32479542, 32541902, 32753843, 33180744, 33500399, 33606978, 33613118, 33650657, 34326464, 15342622, 16311512]; Atr [HPRD, KEA, PhosphoSite, REACH, SIGNOR, Sparser, phosphoELM; PMID 10973490, 16481012, 18802408, 19658174, 19836377, 20599567, 20647331, 20859824, 21722802, 23137030, 26442630, 26683224, 27545311, 29741650, 33607997]; Prkdc [HPRD, KEA, PhosphoSite, REACH, RLIMS-P, SIGNOR, Sparser, phosphoELM; PMID 10973490, 17570479, 15668230, 20599567, 23380594, 24492479, 24844881, 25550082, 28750002, 33607997]; Plk1 [HPRD, KEA, PhosphoSite, REACH, RLIMS-P, SIGNOR, Sparser, phosphoELM; PMID 10973490, 11901158, 12242661, 12493754, 18802408, 18804494, 19216791, 24844881]; Chek2 [HPRD, KEA, PhosphoSite, REACH, RLIMS-P, SIGNOR, phosphoELM; PMID 10973490, 11901158, 12242661, 12493754, 15700044, 16481012, 26516160]; Ttk [HPRD, KEA, PhosphoSite, REACH, RLIMS-P, SIGNOR, phosphoELM; PMID 10973490, 15618221, 18804494, 19151762, 27885363]; Plk3 [HPRD, KEA, PhosphoSite, REACH, phosphoELM; PMID 10973490, 11901158, 12242661, 12493754, 16481012]; Map3k20 [HPRD, KEA, PhosphoSite, RLIMS-P, dbPTM, phosphoELM; PMID 10973490, 15342622, 16311512, 16481012]; Ppm1d [KEA, REACH, SIGNOR; PMID 10973490, 16311512, 23666059]; Ppp2cb [SIGNOR; PMID 16596250]; Ppp2ca [SIGNOR; PMID 16596250]; Chek1 [HPRD, PhosphoSite, REACH, phosphoELM; PMID 26516160]
49. Dephosphorylation at Thr77 by Ppm1d [SIGNOR; PMID 16311512]; Ppp2cb [SIGNOR; PMID 16596250]; Ppp2ca [SIGNOR; PMID 16596250]
50. Phosphorylation at Thr77 by Atm [BEL-Large-Corpus, HPRD, KEA, PhosphoSite, REACH, RLIMS-P, SIGNOR, Sparser, dbPTM, phosphoELM; PMID 10973490, 11901158, 12242661, 12493754, 16794575, 17570479, 10744722, 11025670, 11063934, 11668173, 11728459, 12447382, 12454775, 12718885, 12805407, 15125777, 15140942, 15212693, 15629715, 15694385, 15700044, 16085488, 16481012, 16936775, 16940182, 16997395, 17118344, 17174984, 17428747, 17715138, 18321553, 18538787, 18603484, 18787700, 18794134, 18818012, 19059218, 19101576, 19230643, 19375317, 19440053, 19473886, 19481982, 19607708, 19881958, 20022510, 20068082, 20080130, 20372057, 20396397, 20498628, 20599567, 20647331, 20859824, 21147465, 21222199, 21239475, 21307872, 21315088, 21329876, 21376736, 21421565, 21680038, 21765476, 21772273, 21851590, 22030216, 22319212, 22420423, 22743550, 23006513, 23118481, 23253087, 23347679, 23386996, 23638118, 23666059, 23705030, 23892398, 23941746, 24244353, 24349411, 24473398, 24492479, 24769180, 24798733, 24882580, 25173936, 25247188, 25249630, 25361978, 25404613, 25613496, 25714019, 25746763, 25808488, 25954303, 26158765, 26295265, 26442630, 26485758, 26516160, 26610585, 26643553, 26683224, 26882840, 27271602, 27545311, 27558808, 27568553, 27602502, 28051860, 28259974, 28852018, 28937603, 28950914, 29022904, 29156743, 29198440, 29304495, 29434792, 29555944, 29741650, 29954236, 30322180, 30516086, 31624720, 32479542, 32541902, 32753843, 33180744, 33500399, 33606978, 33613118, 33650657, 34326464, 15342622, 16311512]; Atr [HPRD, KEA, PhosphoSite, REACH, SIGNOR, Sparser, phosphoELM; PMID 10973490, 16481012, 18802408, 19658174, 19836377, 20599567, 20647331, 20859824, 21722802, 23137030, 26442630, 26683224, 27545311, 29741650, 33607997]; Prkdc [HPRD, KEA, PhosphoSite, REACH, RLIMS-P, SIGNOR, Sparser, phosphoELM; PMID 10973490, 17570479, 15668230, 20599567, 23380594, 24492479, 24844881, 25550082, 28750002, 33607997]; Plk1 [HPRD, KEA, PhosphoSite, REACH, RLIMS-P, SIGNOR, Sparser, phosphoELM; PMID 10973490, 11901158, 12242661, 12493754, 18802408, 18804494, 19216791, 24844881]; Chek2 [HPRD, KEA, PhosphoSite, REACH, RLIMS-P, SIGNOR, phosphoELM; PMID 10973490, 11901158, 12242661, 12493754, 15700044, 16481012, 26516160]; Ttk [HPRD, KEA, PhosphoSite, REACH, RLIMS-P, SIGNOR, phosphoELM; PMID 10973490, 15618221, 18804494, 19151762, 27885363]; Plk3 [HPRD, KEA, PhosphoSite, REACH, phosphoELM; PMID 10973490, 11901158, 12242661, 12493754, 16481012]; Map3k20 [HPRD, KEA, PhosphoSite, RLIMS-P, dbPTM, phosphoELM; PMID 10973490, 15342622, 16311512, 16481012]; Ppm1d [KEA, REACH, SIGNOR; PMID 10973490, 16311512, 23666059]; Atr [SIGNOR; PMID 10973490]; Ppp2cb [SIGNOR; PMID 16596250]; Ppp2ca [SIGNOR; PMID 16596250]; Chek1 [HPRD, PhosphoSite, REACH, phosphoELM; PMID 26516160]
51. Phosphorylation at Thr270 by Chek2 [PhosphoSite]
52. Phosphorylation at Ser383 by Chek2 [KEA, PhosphoSite, RLIMS-P, Reactome, SIGNOR; PMID 18644861, 25404613]
53. Phosphorylation at Thr387 by Chek2 [HPRD, KEA, PhosphoSite, RLIMS-P, Reactome, SIGNOR, phosphoELM; PMID 11390408, 12805407, 11901158, 15361830, 16941491, 20713355, 26158765]; Prkdc [KEA, PhosphoSite; PMID 12805407]
54. Phosphorylation at Thr391 by Chek2 [SIGNOR; PMID 11901158]
55. Binding partners, no direction known: Atmin [SPIKE; PMID 18728389]; Per1 [SPIKE; PMID 16678109]; Ppp2r5a [ELM, HINT, HPRD, IntAct, Lit-BM-17; PMID 27453045, 15380617, 37219487]; Ppp2r5b [HPRD, Lit-BM-17; PMID 15380617]; Ppp2r5d [HPRD, Lit-BM-17; PMID 15380617]; Ppp2r5e [HPRD, Lit-BM-17; PMID 15380617]